superpathway of scopolin and esculin biosynthesis

Organism: Zea mays Tzi8
Source: MaizeGDB_E2P2_Tzi8 E2P2 pathway table (computationally predicted pathway/genome database)
The source copy stores no step order; order and directions below are inferred from shared metabolites.

Identifier: PWY-7186
Synonyms: post-harvest physiological deterioration hydroxycoumarin and hydrocycoumarin glucoside biosynthesis; PPD hydroxycoumarin and hydrocycoumarin glucoside biosynthesis
Pathway class: Coumarins Biosynthesis

Summary (from the reference record of this pathway):
General Background In cassava, rapid post-harvest physiological deterioration (PPD) causes significant losses for farmers each year. Cassava is an important staple food crop in developing countries and serves as the second highest source of calories in sub-Saharan Africa. Unfortunately, around a quarter of the annual cassava crop can be lost due to PPD in Africa [PMID 21526968]. Therefore, efforts are underway to characterize the biochemical pathways that contribute to PPD. The formation of scopolin,scopoletin, esculin, and esculetin begins in cassava plants shortly after they are cut and there is strong evidence that scopoletin contributes to the deterioration of cassava tubers. Scopoletin (7-hydroxy-6-methoxy coumarin) is a hydroxycoumarin. It is found in a number of plant species including Arabidopsis, cassava, sweet potato, sunflower, cotton and tobacco [PMID 19004461, 18547395]. Scopoletin is thought to be involved in plant defense responses. In tobacco, accumulation of scopoletin was shown to strongly correlate with tobacco mosaic virus-induced localized acquired resistance [PMID 12060240]. Scopoletin appears to have many pharmacological effects as well, such as antidepressant [PMID 20599906], anti-arthritic [PMID 21078410],and anti-gastro-esophageal inflammatory [PMID 21163341]. It may also help to ameliorate insulin resistance [PMID 20886413] treat of hypertriglyceridemia [PMID 17786283]. In addition, it was also shown to have antitermite activity [PMID 20563628]. About This Pathway Despite the importance of this pathway for plant and human health, many details on the reactions and enzymes involved in scopolin and scopoletin biosynythesis remain unclear, and may differ between different species. The first reaction, presumably catalyzed by a phenylalanine ammonia lyase in cassava, is likely found in all species. However, the downstream reactions including hydroxylations, isomerizations, etc., are generally less-well characterized and likely less conserved. For instance, genetic and biochemical evidence in Arabidopsis support the conclusion that in this species scopoletin is derived from feruloyl-CoA, not ferulate [PMID 18547395], as shown in the scopoletin biosynthesis parthway. However, experiments carried out using isotopically labeled substrates did not reveal a CoA dependence for scopolin biosynthesis in cassava as depicted in this pathway [PMID 19004461]. At least three different biosynthetic routes for scopolin have been suggested [PMID 19004461] however, isotopic feeding experiments reveal that the dominant pathway for scopolin biosynthesis proceeds through ferulate. In contrast, esculetin and esculin are primarily made via 2'4'-dihydroxycinnamate. Only a small amount of esculetin is methylated to form scopoletin in Manihot esculenta [PMID 19004461].

Reaction steps:
1. UDP-α-D-glucose + scopoletin => H+ + scopolin + UDP (EC 2.4.1.128; SCOPOLETIN-GLUCOSYLTRANSFERASE-RXN)
   enzyme: scopoletin glucosyltransferase, encoded by Zm00042ab058620, Zm00042ab296050, Zm00042ab369080, Zm00042ab418510
2. S-adenosyl-L-methionine + trans-caffeate => H+ + ferulate + S-adenosyl-L-homocysteine (EC 2.1.1.68; RXN-1104)
   enzyme: caffeate O-methyltransferase, encoded by Zm00042ab178340

Genes (5): Zm00042ab058620, Zm00042ab296050, Zm00042ab369080, Zm00042ab418510, Zm00042ab178340
